Organism: Aspergillus fijiensis CBS 313.89. Proteins placed by automatic annotation (unreviewed entries).

Sub-pathway: L-threonine from L-aspartate
Step 3 of 5: homoserine dehydrogenase (EC 1.1.1.3). Genes: BO72DRAFT_452602 (A0A8G1RIT1)
  L-homoserine + NADP(+) = L-aspartate 4-semialdehyde + NADPH + H(+) [RHEA:15761]
Step 4 of 5: homoserine kinase (EC 2.7.1.39). Genes: BO72DRAFT_439679 (A0A8G1RGL1)
  L-homoserine + ATP = O-phospho-L-homoserine + ADP + H(+) [RHEA:13985]
Step 5 of 5: threonine synthase (EC 4.2.3.1). Genes: BO72DRAFT_485119 (A0A8G1RTM1)
  O-phospho-L-homoserine + H2O = L-threonine + phosphate [RHEA:10840]

Pathway: L-threonine biosynthesis (amino-acid biosynthesis) in Aspergillus fijiensis CBS 313.89.
